Organism: Nocardia alba. Proteins placed by automatic annotation (unreviewed entries).

Other members. Genes: DFR71_4866 (A0A4R1FHP2), DFR71_4906 (A0A4R1FHS5), DFR71_4902 (A0A4R1FIV7), DFR71_4869 (A0A4R1FJQ7), DFR71_3866 (A0A4R1FKK4), DFR71_4398 (A0A4R1FLQ4), DFR71_4868 (A0A4R1FLY6), DFR71_5166 (A0A4R1FMH7), DFR71_3865 (A0A4R1FNC7), DFR71_4867 (A0A4R1FPW0), DFR71_4907 (A0A4R1FPZ4), DFR71_3209 (A0A4R1FR39), DFR71_3251 (A0A4R1FSH0), DFR71_0358 (A0A4R1FWN6), DFR71_0325 (A0A4R1FYR5), DFR71_0050 (A0A4R1FZ90), DFR71_1097 (A0A4R1G1N5), DFR71_0552 (A0A4R1G6V4), DFR71_6464 (A0A4V2P9G4), DFR71_4771 (A0A4V2PAT2), DFR71_2848 (A0A4V2PBC0)

Pathway: mycobactin biosynthesis (siderophore biosynthesis) in Nocardia alba.
